Wybutosine-tRNA(Phe) biosynthesis in Sarcoptes scabiei

Class: tRNA modification. Proteins placed by automatic annotation (unreviewed entries).

Member: tRNA 4-demethylwyosine synthase (AdoMet-dependent) (EC 4.1.3.44). Genes: SSS_5666 (A0A834VBF9)
  N(1)-methylguanosine(37) in tRNA(Phe) + pyruvate + S-adenosyl-L-methionine = 4-demethylwyosine(37) in tRNA(Phe) + 5'-deoxyadenosine + L-methionine + CO2 + H2O [RHEA:36347]
Member: tRNA(Phe) 7-[(3-amino-3-carboxypropyl)-4-demethylwyosine(37)-N(4)]-methyltransferase (EC 2.1.1.282). Genes: SSS_4357 (A0A834VFY7)
  4-demethyl-7-[(3S)-3-amino-3-carboxypropyl]wyosine(37) in tRNA(Phe) + S-adenosyl-L-methionine = 7-[(3S)-3-amino-3-carboxypropyl]wyosine(37) in tRNA(Phe) + S-adenosyl-L-homocysteine + H(+) [RHEA:36635]
Member: tRNA(Phe) {7-[3-amino-3-(methoxycarbonyl)propyl]wyosine(37)-N}-methoxycarbonyltransferase (EC 2.3.1.231); tRNA(Phe) [7-(3-amino-3-carboxypropyl)wyosine(37)-O]-methyltransferase (EC 2.1.1.290). Genes: SSS_5414 (A0A834RC97)
  7-[(3S)-(3-amino-3-methoxycarbonyl)propyl]wyosine(37) in tRNA(Phe) + S-adenosyl-L-methionine + CO2 = wybutosine(37) in tRNA(Phe) + S-adenosyl-L-homocysteine + 2 H(+) [RHEA:37119]
  7-[(3S)-3-amino-3-carboxypropyl]wyosine(37) in tRNA(Phe) + S-adenosyl-L-methionine = 7-[(3S)-(3-amino-3-methoxycarbonyl)propyl]wyosine(37) in tRNA(Phe) + S-adenosyl-L-homocysteine [RHEA:36903]
